# Pyruvate metabolism - Streptomyces marincola
KEGG pathway smao00620
Organism: Streptomyces marincola (Prokaryotes > Bacteria > Actinomycetota > Streptomyces)
Derived from the reference map by orthology, which does not show that the pathway is active here.
Class: Metabolism > Carbohydrate metabolism

Pyruvate oxidation, pyruvate => acetyl-CoA (module M00307, complete in this genome):
Step 1: Pyruvate + Thiamin diphosphate => 2-(alpha-Hydroxyethyl)thiamine diphosphate. Pyruvate + Thiamin diphosphate <=> 2-(alpha-Hydroxyethyl)thiamine diphosphate + CO2 (R00014, EC 1.2.4.1). Catalysed by pyruvate dehydrogenase E1 component: CAG99_21075.
Step 2: 2-(alpha-Hydroxyethyl)thiamine diphosphate + Enzyme N6-(lipoyl)lysine <=> [Dihydrolipoyllysine-residue acetyltransferase] S-acetyldihydrolipoyllysine + Thiamin diphosphate (R03270, EC 1.2.4.1). Catalysed by pyruvate dehydrogenase E1 component: CAG99_21075.
Step 3: [Dihydrolipoyllysine-residue acetyltransferase] S-acetyldihydrolipoyllysine <=> Acetyl-CoA + Enzyme N6-(dihydrolipoyl)lysine. Acetyl-CoA + Enzyme N6-(dihydrolipoyl)lysine <=> CoA + [Dihydrolipoyllysine-residue acetyltransferase] S-acetyldihydrolipoyllysine (R02569, EC 2.3.1.12). Catalysed by pyruvate dehydrogenase E2 component (dihydrolipoyllysine-residue acetyltransferase): CAG99_22285.
Alternative to steps 1-3: Pyruvate => Acetyl-CoA. Pyruvate + CoA + NAD+ <=> Acetyl-CoA + CO2 + NADH + H+ (R00209, EC 1.2.1.104). Catalysed by pyruvate dehydrogenase E1 component: CAG99_21075; dihydrolipoyl dehydrogenase: CAG99_11750, CAG99_22290; pyruvate dehydrogenase E2 component (dihydrolipoyllysine-residue acetyltransferase): CAG99_22285. Alternatively: 2 Reduced ferredoxin + Acetyl-CoA + CO2 + 2 H+ <=> 2 Oxidized ferredoxin + Pyruvate + CoA (R01196, EC 1.2.7.11). Catalysed by 2-oxoglutarate/2-oxoacid ferredoxin oxidoreductase subunit alpha: CAG99_10535; 2-oxoglutarate/2-oxoacid ferredoxin oxidoreductase subunit beta: CAG99_10540.
Step 4: Enzyme N6-(dihydrolipoyl)lysine <=> Enzyme N6-(lipoyl)lysine. Enzyme N6-(dihydrolipoyl)lysine + NAD+ <=> Enzyme N6-(lipoyl)lysine + NADH + H+ (R07618, EC 1.8.1.4). Catalysed by dihydrolipoyl dehydrogenase: CAG99_11750, CAG99_22290.

Phosphate acetyltransferase-acetate kinase pathway, acetyl-CoA => acetate (module M00579, complete in this genome):
Step 1: Acetyl-CoA <=> Acetyl phosphate. Acetyl-CoA + Orthophosphate <=> CoA + Acetyl phosphate (R00230, EC 2.3.1.8). Catalysed by phosphate acetyltransferase: CAG99_05580.
Step 2: Acetyl phosphate <=> Acetate. ATP + Acetate <=> ADP + Acetyl phosphate (R00315, EC 2.7.2.1). Catalysed by acetate kinase: CAG99_05585.

CAM (Crassulacean acid metabolism), dark (module M00168, complete in this genome):
Step 1: Phosphoenolpyruvate + CO2 => Oxaloacetate. Orthophosphate + Oxaloacetate <=> H2O + Phosphoenolpyruvate + CO2 (R00345, EC 4.1.1.31). Catalysed by phosphoenolpyruvate carboxylase: CAG99_16675.
Step 2: Oxaloacetate <=> (S)-Malate. (S)-Malate + NAD+ <=> Oxaloacetate + NADH + H+ (R00342, EC 1.1.1.37). Catalysed by malate dehydrogenase: CAG99_08890.

Further reactions:
Pyruvate <=> Phosphoenolpyruvate. ATP + Pyruvate + Orthophosphate <=> AMP + Phosphoenolpyruvate + Diphosphate (R00206, EC 2.7.9.1). Catalysed by pyruvate, orthophosphate dikinase: CAG99_20435.
Pyruvate <=> Phosphoenolpyruvate. ATP + Pyruvate + H2O <=> AMP + Phosphoenolpyruvate + Orthophosphate (R00199, EC 2.7.9.2). Catalysed by pyruvate, water dikinase: CAG99_17975.
Phosphoenolpyruvate => Pyruvate. ATP + Pyruvate <=> ADP + Phosphoenolpyruvate (R00200, EC 2.7.1.40). Catalysed by pyruvate kinase: CAG99_05590, CAG99_23045.
Acetyl phosphate => Acetate. Acetyl phosphate + H2O <=> Acetate + Orthophosphate (R00317, EC 3.6.1.7). Catalysed by acylphosphatase: CAG99_04850.
Acetate <=> Acetyl adenylate. ATP + Acetate <=> Diphosphate + Acetyl adenylate (R00316, EC 6.2.1.1). Catalysed by acetyl-CoA synthetase: CAG99_05390, CAG99_14740.
Acetyl adenylate <=> Acetyl-CoA. Acetyl adenylate + CoA <=> AMP + Acetyl-CoA (R00236, EC 6.2.1.1). Catalysed by acetyl-CoA synthetase: CAG99_05390, CAG99_14740.
Acetyl-CoA => Acetoacetyl-CoA. 2 Acetyl-CoA <=> CoA + Acetoacetyl-CoA (R00238, EC 2.3.1.9). Catalysed by acetyl-CoA C-acetyltransferase: CAG99_01660, CAG99_02475, CAG99_05675, CAG99_17075.
Acetyl-CoA => (S)-Malate. (S)-Malate + CoA <=> Acetyl-CoA + H2O + Glyoxylate (R00472, EC 2.3.3.9). Catalysed by malate synthase: CAG99_03185.
(S)-Malate <=> Pyruvate. (S)-Malate + NAD+ <=> Pyruvate + CO2 + NADH + H+ (R00214, EC 1.1.1.38). Catalysed by malate dehydrogenase (oxaloacetate-decarboxylating): CAG99_06750, CAG99_17670.
Pyruvate => Acetate. Pyruvate + Ubiquinone + H2O <=> Acetate + Ubiquinol + CO2 (R03145, EC 1.2.5.1). Catalysed by pyruvate dehydrogenase (quinone): CAG99_02140, CAG99_14685.
Acetyl-CoA => Malonyl-CoA. ATP + Acetyl-CoA + HCO3- <=> ADP + Orthophosphate + Malonyl-CoA (R00742, EC 6.4.1.2). Catalysed by acetyl-CoA/propionyl-CoA/long-chain acyl-CoA carboxylase, biotin carboxylase, biotin carboxyl carrier protein: CAG99_08600.
Acetyl-CoA => alpha-Isopropylmalate. alpha-Isopropylmalate + CoA <=> Acetyl-CoA + 3-Methyl-2-oxobutanoic acid + H2O (R01213, EC 2.3.3.13). Catalysed by 2-isopropylmalate synthase: CAG99_05075, CAG99_20360.
Phosphoenolpyruvate => Pyruvate. Nucleoside triphosphate + Pyruvate <=> NDP + Phosphoenolpyruvate (R02320, EC 2.7.1.40). Catalysed by pyruvate kinase: CAG99_05590, CAG99_23045.
Oxaloacetate <=> Phosphoenolpyruvate. GTP + Oxaloacetate <=> GDP + Phosphoenolpyruvate + CO2 (R00431, EC 4.1.1.32). Catalysed by phosphoenolpyruvate carboxykinase (GTP): CAG99_08370.
Oxaloacetate <=> Phosphoenolpyruvate. ITP + Oxaloacetate <=> IDP + Phosphoenolpyruvate + CO2 (R00726, EC 4.1.1.32). Catalysed by phosphoenolpyruvate carboxykinase (GTP): CAG99_08370.
(S)-Malate <=> Fumarate. (S)-Malate <=> Fumarate + H2O (R01082, EC 4.2.1.2). Catalysed by fumarate hydratase, class II: aspA (CAG99_08205).
Ethanol <=> Acetaldehyde. Ethanol + NADP+ <=> Acetaldehyde + NADPH + H+ (R00746, EC 1.1.1.2). Catalysed by alcohol dehydrogenase (NADP+): CAG99_03615, CAG99_26900.
Acetaldehyde <=> Acetate. Acetaldehyde + NAD+ + H2O <=> Acetate + NADH + H+ (R00710, EC 1.2.1.3). Catalysed by aldehyde dehydrogenase (NAD+): CAG99_08675.
Acetaldehyde <=> Acetate. Acetaldehyde + NADP+ + H2O <=> Acetate + NADPH + H+ (R00711, EC 1.2.1.-). Catalysed by aldehyde dehydrogenase: CAG99_00705.
Ethanol <=> Acetaldehyde. Ethanol + NAD+ <=> Acetaldehyde + NADH + H+ (R00754, EC 1.1.1.1). Catalysed by alcohol dehydrogenase, propanol-preferring: CAG99_05125.
(R)-S-Lactoylglutathione => (R)-Lactate. (R)-S-Lactoylglutathione + H2O <=> Glutathione + (R)-Lactate (R01736, EC 3.1.2.6). Catalysed by hydroxyacylglutathione hydrolase: CAG99_25450.

Compounds on the reference map, across all species:
Pyruvate; Acetyl-CoA; Acetate; Oxaloacetate; Succinate; Formate; Thiamin diphosphate; Phosphoenolpyruvate; Malonyl-CoA; Acetaldehyde; Fumarate; (S)-Malate; (S)-Lactate; Acetyl phosphate; (R)-Lactate; Acetoacetyl-CoA; (S)-Lactaldehyde; Ethanol; Methylglyoxal; (R)-Lactaldehyde; (R)-2-Hydroxybutane-1,2,4-tricarboxylate; (R)-2-Ethylmalate; alpha-Isopropylmalate; Acetylenedicarboxylate; (R)-S-Lactoylglutathione; 2-Hydroxyethylenedicarboxylate; 2-(alpha-Hydroxyethyl)thiamine diphosphate; Acetyl adenylate; 2-Propylmalate; Enzyme N6-(lipoyl)lysine; Enzyme N6-(dihydrolipoyl)lysine; [Dihydrolipoyllysine-residue acetyltransferase] S-acetyldihydrolipoyllysine

Modules complete in this genome:
Phosphate acetyltransferase-acetate kinase pathway, acetyl-CoA => acetate (M00579)
CAM (Crassulacean acid metabolism), dark (M00168)
Pyruvate oxidation, pyruvate => acetyl-CoA (M00307)

Related pathways:
Glycolysis / Gluconeogenesis; Citrate cycle (TCA cycle); Fatty acid biosynthesis; Alanine, aspartate and glutamate metabolism; Glycine, serine and threonine metabolism; Valine, leucine and isoleucine biosynthesis; Lysine biosynthesis; Glyoxylate and dicarboxylate metabolism; Propanoate metabolism; Butanoate metabolism; Nicotinate and nicotinamide metabolism; Biosynthesis of type II polyketide backbone; Biosynthesis of enediyne antibiotics
